Organism: Drechmeria coniospora. Proteins placed by automatic annotation (unreviewed entries).

Sub-pathway: L-leucine from 3-methyl-2-oxobutanoate
Step 2 of 4: 3-isopropylmalate dehydratase (EC 4.2.1.33). Genes: DCS_00675 (A0A151GR03)
  (2R,3S)-3-isopropylmalate = (2S)-2-isopropylmalate [RHEA:32287]
Step 3 of 4: 3-isopropylmalate dehydrogenase (EC 1.1.1.85). Genes: DCS_01329 (A0A151GT00)
  (2R,3S)-3-isopropylmalate + NAD(+) = 4-methyl-2-oxopentanoate + CO2 + NADH [RHEA:32271]

Pathway: L-leucine biosynthesis (amino-acid biosynthesis) in Drechmeria coniospora.
